# protein > degradation;protein > synthesis

Organism: Chlamydomonas reinhardtii
Source: MapMan bin assignment (MapMan 3, JGI v5.5)

protein > degradation;protein > synthesis > ribosomal protein (1):
CHLRE_17g696400v5

Parent bin: protein > degradation;protein
Child terms with annotated genes: protein > degradation;protein > synthesis > ribosomal protein (1)
